Organism: Asparagus officinalis
Source: MapMan bin assignment (PLAZA 5.0)

Genes assigned to this bin (1):
- evm.TU.AsparagusV1_03.1686.V1.1

MapMan bin: Carbohydrate metabolism > starch metabolism > biosynthesis > starch synthase activities > starch synthase (SSII)
Identifier: 3.2.2.4.2
Parent bin: Carbohydrate metabolism > starch metabolism > biosynthesis > starch synthase activities
